Lipid metabolism > lipid degradation > fatty acid degradation > core beta-oxidation > 3-ketoacyl-CoA thiolase (KAT)
Quercus lobata, MapMan bin assignment (PLAZA 5.0)

Identifier: 5.7.3.2.3
Parent bin: Lipid metabolism > lipid degradation > fatty acid degradation > core beta-oxidation

Genes assigned to this bin (2):
- LOC115994916 (3-ketoacyl-CoA thiolase 2, peroxisomal)
- QL09p044604
